Organism: Oryza sativa ssp. japonica
Source: MapMan bin assignment (PLAZA 5.0)

Genes assigned to this bin (3):
- LOC4327964 (probable glycerol-3-phosphate dehydrogenase [NAD(+)] 2, cytosolic)
- LOC4326512 (probable glycerol-3-phosphate dehydrogenase [NAD(+)] 1, cytosolic)
- LOC4339200 (probable glycerol-3-phosphate dehydrogenase [NAD(+)] 3, cytosolic)

MapMan bin: Lipid metabolism > lipid degradation > glycerol metabolism > NAD-dependent glycerol-3-phosphate dehydrogenase
Identifier: 5.7.4.3
Parent bin: Lipid metabolism > lipid degradation > glycerol metabolism
